Organism: Leucobacter massiliensis. Proteins placed by automatic annotation (unreviewed entries).

Sub-pathway: dimethylallyl diphosphate from (2E)-4-hydroxy-3-methylbutenyl diphosphate
Step 1 of 1: 4-hydroxy-3-methylbut-2-enyl diphosphate reductase (EC 1.17.7.4). Genes: ispH (B4915_00405, A0A2S9QSR2)
  isopentenyl diphosphate + 2 oxidized [2Fe-2S]-[ferredoxin] + H2O = (2E)-4-hydroxy-3-methylbut-2-enyl diphosphate + 2 reduced [2Fe-2S]-[ferredoxin] + 2 H(+) [RHEA:24488]
  dimethylallyl diphosphate + 2 oxidized [2Fe-2S]-[ferredoxin] + H2O = (2E)-4-hydroxy-3-methylbut-2-enyl diphosphate + 2 reduced [2Fe-2S]-[ferredoxin] + 2 H(+) [RHEA:24825]

Pathway: dimethylallyl diphosphate biosynthesis (isoprenoid biosynthesis) in Leucobacter massiliensis.
